L-citrulline degradation

Organism: Rosa multiflora
Source: RmultifloraCyc enzyme list, placed on PMN pathways by enzyme name (computationally predicted pathway/genome database)

Identifier: CITRULLINE-DEG-PWY
Pathway class: Other Amino Acid Degradation
Evidence in the reference record: computational

Summary (from the reference record of this pathway):
General background: The citrulline degradation pathway is widely distributed among prokaryotic organisms but occurs also in eukaryotic organisms, often associated with the degradation of arginine into citrulline (e.g. arginine degradation VI (arginase 2 pathway)). About the pathway: The enzymes of this pathway, as well as arginine deiminase, have also been found in Arabidopsis thaliana, and it was shown that Arabidopsis chloroplasts can metabolize arginine and citrulline all the way to CO2. However, since Arabidopsis rarely encounters exogenous citrulline, it is thought that in this organism the pathway may serve as a means for extracting nitrogen from endogenous sources [PMID 8278506]. Organisms that employ this pathway use the enzyme ornithine carbamoyltransferase to convert L-citrulline to L-ornithine and carbamoyl-phosphate. The latter is then broken into ammonia and CO2 in an ATP-forming reaction, catalyzed by the enzyme carbamate kinase. The ornithine carbamoyltransferase (OTC) has been identified from a T-DNA-tagged mutant of Arabidopsis and has been shown to be encoded by a gene that overlaps with another, unrelated gene (AUL1), one of the rare cases of gene convergence observed in Arabidopsis [PMID 10561504]. Ornithine carbamoyltransferase has also been cloned from other plant sources such as Pisum sativum [PMID 8914525] and Canavalia lineata [PMID 10987149] [PMID 11575720].

Reaction steps:
1. H+ + L-citrulline + phosphate <=> L-ornithine + carbamoyl phosphate (EC 2.1.3.3; ORNCARBAMTRANSFER-RXN)
   enzyme: ornithine carbamoyltransferase, encoded by RMU_SC0013354.1_G000027
2. carbamoyl phosphate + ADP <=> carbamate + ATP (EC 2.7.2; RXN-14196)
   enzyme: carbamate kinase, encoded by RMU_CO8484899.1_G000001, RMU_SC0005322.1_G000010, RMU_SC0000631.1_G000032, RMU_SC0036436.1_G000001, RMU_SC0036437.1_G000001, RMU_SC0008812.1_G000002, RMU_SC0009445.1_G000001, RMU_SC0009785.1_G000029, RMU_SC0003840.1_G000003, RMU_CO8307443.1_G000001, RMU_SSC0000020.1_G000013
3. carbamate + 2 H+ => CO2 + ammonium (EC 4.2.1.104; RXN0-5222; spontaneous)

Genes (12): RMU_SC0013354.1_G000027, RMU_CO8484899.1_G000001, RMU_SC0005322.1_G000010, RMU_SC0000631.1_G000032, RMU_SC0036436.1_G000001, RMU_SC0036437.1_G000001, RMU_SC0008812.1_G000002, RMU_SC0009445.1_G000001, RMU_SC0009785.1_G000029, RMU_SC0003840.1_G000003, RMU_CO8307443.1_G000001, RMU_SSC0000020.1_G000013
